Glycogen biosynthesis in Facklamia miroungae

Class: Glycan biosynthesis. Proteins placed by automatic annotation (unreviewed entries).

Member: glucose-1-phosphate adenylyltransferase (EC 2.7.7.27). Genes: glgC (SAMN05421791_102218, A0A1G7QU34)
  alpha-D-glucose 1-phosphate + ATP + H(+) = ADP-alpha-D-glucose + diphosphate [RHEA:12120]
Member: starch synthase (EC 2.4.1.21). Genes: glgA (SAMN05421791_102220, A0A1G7QU35)
  [(1->4)-alpha-D-glucosyl](n) + ADP-alpha-D-glucose = [(1->4)-alpha-D-glucosyl](n+1) + ADP + H(+) [RHEA:18189]
Other members. Genes: SAMN05421791_102217 (A0A1G7QTV0)
